Fatty acid beta-oxidation in Rhodonellum psychrophilum GCM71 = DSM 17998

Class: Lipid metabolism. Proteins placed by automatic annotation (unreviewed entries).

Member: 3-hydroxyacyl-CoA dehydrogenase (EC 1.1.1.35). Genes: P872_03580 (U5C0Z9)
  a (3S)-3-hydroxyacyl-CoA + NAD(+) = a 3-oxoacyl-CoA + NADH + H(+) [RHEA:22432]
